Regulon: Glyma.09G248200 targets (part 1 of 9)
Species: Glycine max
Database: PlantRegMap
Method: promoter scan with the factor's binding motif, no further support

Genes with the motif in their promoter (14464):
Glyma.01G000800, Glyma.01G001100, Glyma.01G001300, Glyma.01G001500, Glyma.01G001600, Glyma.01G001700, Glyma.01G001800, Glyma.01G001900, Glyma.01G002200, Glyma.01G002700, Glyma.01G003000, Glyma.01G003600, Glyma.01G003700, Glyma.01G003900, Glyma.01G004000, Glyma.01G004300, Glyma.01G004600, Glyma.01G005600, Glyma.01G005900, Glyma.01G006200, Glyma.01G006400, Glyma.01G006700, Glyma.01G006800, Glyma.01G006900, Glyma.01G007800,
Glyma.01G008000, Glyma.01G009000, Glyma.01G009300, Glyma.01G010200, Glyma.01G010600, Glyma.01G011000, Glyma.01G011100, Glyma.01G011400, Glyma.01G012100, Glyma.01G012700, Glyma.01G012800, Glyma.01G013300, Glyma.01G013400, Glyma.01G013500, Glyma.01G013900, Glyma.01G014200, Glyma.01G014500, Glyma.01G015000, Glyma.01G015300, Glyma.01G015500, Glyma.01G016400, Glyma.01G016700, Glyma.01G016800, Glyma.01G017100, Glyma.01G017200,
Glyma.01G017400, Glyma.01G017500, Glyma.01G017700, Glyma.01G018000, Glyma.01G018400, Glyma.01G018900, Glyma.01G019400, Glyma.01G019800, Glyma.01G020400, Glyma.01G020500, Glyma.01G021200, Glyma.01G021400, Glyma.01G021800, Glyma.01G022700, Glyma.01G022900, Glyma.01G023100, Glyma.01G024600, Glyma.01G024700, Glyma.01G024800, Glyma.01G025100, Glyma.01G026500, Glyma.01G026700, Glyma.01G027000, Glyma.01G027100, Glyma.01G027300,
Glyma.01G027500, Glyma.01G027900, Glyma.01G028400, Glyma.01G028500, Glyma.01G029300, Glyma.01G029400, Glyma.01G029700, Glyma.01G029800, Glyma.01G030900, Glyma.01G031700, Glyma.01G031800, Glyma.01G031900, Glyma.01G032000, Glyma.01G032100, Glyma.01G032500, Glyma.01G032800, Glyma.01G032900, Glyma.01G033500, Glyma.01G034300, Glyma.01G034700, Glyma.01G034800, Glyma.01G034900, Glyma.01G035200, Glyma.01G035500, Glyma.01G035700,
Glyma.01G035900, Glyma.01G037200, Glyma.01G037500, Glyma.01G037900, Glyma.01G038000, Glyma.01G038300, Glyma.01G038500, Glyma.01G039000, Glyma.01G039100, Glyma.01G039200, Glyma.01G039700, Glyma.01G040000, Glyma.01G040100, Glyma.01G041600, Glyma.01G042200, Glyma.01G042300, Glyma.01G042500, Glyma.01G042600, Glyma.01G042700, Glyma.01G043100, Glyma.01G043900, Glyma.01G044000, Glyma.01G044100, Glyma.01G044400, Glyma.01G044900,
Glyma.01G045200, Glyma.01G045300, Glyma.01G045400, Glyma.01G045700, Glyma.01G046700, Glyma.01G047100, Glyma.01G047200, Glyma.01G047700, Glyma.01G047900, Glyma.01G048100, Glyma.01G048500, Glyma.01G048900, Glyma.01G049400, Glyma.01G049600, Glyma.01G050000, Glyma.01G050100, Glyma.01G050400, Glyma.01G050500, Glyma.01G053100, Glyma.01G053300, Glyma.01G054100, Glyma.01G054500, Glyma.01G054600, Glyma.01G054700, Glyma.01G056000,
Glyma.01G056300, Glyma.01G056400, Glyma.01G056600, Glyma.01G056700, Glyma.01G056800, Glyma.01G056900, Glyma.01G057600, Glyma.01G057900, Glyma.01G058100, Glyma.01G058500, Glyma.01G059100, Glyma.01G059500, Glyma.01G059600, Glyma.01G060300, Glyma.01G060500, Glyma.01G060600, Glyma.01G060700, Glyma.01G060800, Glyma.01G060900, Glyma.01G061100, Glyma.01G061300, Glyma.01G061500, Glyma.01G061600, Glyma.01G062100, Glyma.01G062300,
Glyma.01G062700, Glyma.01G063000, Glyma.01G063300, Glyma.01G063500, Glyma.01G064100, Glyma.01G064300, Glyma.01G064600, Glyma.01G064900, Glyma.01G065400, Glyma.01G065500, Glyma.01G065700, Glyma.01G066400, Glyma.01G067000, Glyma.01G067100, Glyma.01G067600, Glyma.01G067800, Glyma.01G067900, Glyma.01G068000, Glyma.01G068800, Glyma.01G069000, Glyma.01G069400, Glyma.01G069700, Glyma.01G069900, Glyma.01G070300, Glyma.01G072400,
Glyma.01G072500, Glyma.01G074000, Glyma.01G074200, Glyma.01G074400, Glyma.01G074900, Glyma.01G075800, Glyma.01G076000, Glyma.01G076100, Glyma.01G076200, Glyma.01G076900, Glyma.01G077200, Glyma.01G077400, Glyma.01G078100, Glyma.01G078300, Glyma.01G078500, Glyma.01G079600, Glyma.01G079700, Glyma.01G080000, Glyma.01G080100, Glyma.01G080200, Glyma.01G080700, Glyma.01G081400, Glyma.01G081600, Glyma.01G082300, Glyma.01G082400,
Glyma.01G082800, Glyma.01G083100, Glyma.01G083400, Glyma.01G083900, Glyma.01G084200, Glyma.01G084700, Glyma.01G085100, Glyma.01G085300, Glyma.01G086000, Glyma.01G086400, Glyma.01G086500, Glyma.01G088400, Glyma.01G088700, Glyma.01G089000, Glyma.01G089300, Glyma.01G089500, Glyma.01G089800, Glyma.01G090400, Glyma.01G090700, Glyma.01G091000, Glyma.01G091100, Glyma.01G092100, Glyma.01G092600, Glyma.01G092700, Glyma.01G092900,
Glyma.01G093000, Glyma.01G093800, Glyma.01G094100, Glyma.01G094200, Glyma.01G094800, Glyma.01G095300, Glyma.01G095400, Glyma.01G095600, Glyma.01G096500, Glyma.01G097200, Glyma.01G097300, Glyma.01G097700, Glyma.01G097900, Glyma.01G098300, Glyma.01G099400, Glyma.01G099600, Glyma.01G100100, Glyma.01G101100, Glyma.01G101600, Glyma.01G102100, Glyma.01G102200, Glyma.01G102400, Glyma.01G102600, Glyma.01G103200, Glyma.01G104900,
Glyma.01G105400, Glyma.01G105600, Glyma.01G105900, Glyma.01G106500, Glyma.01G106700, Glyma.01G106800, Glyma.01G106900, Glyma.01G107000, Glyma.01G107200, Glyma.01G107500, Glyma.01G107800, Glyma.01G107900, Glyma.01G108200, Glyma.01G108600, Glyma.01G108700, Glyma.01G109300, Glyma.01G110000, Glyma.01G110300, Glyma.01G110500, Glyma.01G111000, Glyma.01G111400, Glyma.01G111700, Glyma.01G111800, Glyma.01G111900, Glyma.01G113100,
Glyma.01G113500, Glyma.01G114600, Glyma.01G115100, Glyma.01G115400, Glyma.01G116000, Glyma.01G116200, Glyma.01G116600, Glyma.01G116900, Glyma.01G117100, Glyma.01G118000, Glyma.01G118300, Glyma.01G118500, Glyma.01G118700, Glyma.01G118900, Glyma.01G119700, Glyma.01G120500, Glyma.01G120900, Glyma.01G121000, Glyma.01G121200, Glyma.01G121700, Glyma.01G123100, Glyma.01G123300, Glyma.01G123500, Glyma.01G124600, Glyma.01G124900,
Glyma.01G125100, Glyma.01G125300, Glyma.01G125400, Glyma.01G126000, Glyma.01G127700, Glyma.01G127800, Glyma.01G127900, Glyma.01G128500, Glyma.01G129200, Glyma.01G129600, Glyma.01G129700, Glyma.01G129800, Glyma.01G130300, Glyma.01G131500, Glyma.01G132300, Glyma.01G132400, Glyma.01G132500, Glyma.01G132800, Glyma.01G133700, Glyma.01G135500, Glyma.01G136600, Glyma.01G138700, Glyma.01G139400, Glyma.01G140800, Glyma.01G141000,
Glyma.01G141900, Glyma.01G142100, Glyma.01G142900, Glyma.01G143100, Glyma.01G143400, Glyma.01G143500, Glyma.01G143900, Glyma.01G144200, Glyma.01G144700, Glyma.01G144900, Glyma.01G145300, Glyma.01G145500, Glyma.01G145600, Glyma.01G146700, Glyma.01G146900, Glyma.01G147000, Glyma.01G147100, Glyma.01G147600, Glyma.01G148000, Glyma.01G148300, Glyma.01G148400, Glyma.01G148900, Glyma.01G149100, Glyma.01G149700, Glyma.01G149900,
Glyma.01G150300, Glyma.01G150500, Glyma.01G150800, Glyma.01G151700, Glyma.01G152400, Glyma.01G153200, Glyma.01G153800, Glyma.01G154300, Glyma.01G154600, Glyma.01G155200, Glyma.01G155900, Glyma.01G156400, Glyma.01G156500, Glyma.01G156900, Glyma.01G157000, Glyma.01G157200, Glyma.01G157500, Glyma.01G158100, Glyma.01G158200, Glyma.01G158500, Glyma.01G158800, Glyma.01G159600, Glyma.01G159700, Glyma.01G160100, Glyma.01G160600,
Glyma.01G160700, Glyma.01G161800, Glyma.01G162700, Glyma.01G162900, Glyma.01G163100, Glyma.01G163200, Glyma.01G163400, Glyma.01G163600, Glyma.01G164200, Glyma.01G164900, Glyma.01G165100, Glyma.01G165400, Glyma.01G165900, Glyma.01G166000, Glyma.01G166100, Glyma.01G166300, Glyma.01G167600, Glyma.01G167900, Glyma.01G168000, Glyma.01G168100, Glyma.01G168400, Glyma.01G168600, Glyma.01G169000, Glyma.01G169100, Glyma.01G169300,
Glyma.01G169700, Glyma.01G169800, Glyma.01G169900, Glyma.01G170000, Glyma.01G170300, Glyma.01G170400, Glyma.01G170600, Glyma.01G170700, Glyma.01G171200, Glyma.01G171400, Glyma.01G171800, Glyma.01G172900, Glyma.01G173000, Glyma.01G173200, Glyma.01G174100, Glyma.01G175300, Glyma.01G175900, Glyma.01G176400, Glyma.01G176500, Glyma.01G176600, Glyma.01G176900, Glyma.01G177600, Glyma.01G178600, Glyma.01G179000, Glyma.01G179100,
Glyma.01G179300, Glyma.01G179700, Glyma.01G179800, Glyma.01G179900, Glyma.01G180100, Glyma.01G180200, Glyma.01G180800, Glyma.01G181100, Glyma.01G181200, Glyma.01G182500, Glyma.01G183100, Glyma.01G183600, Glyma.01G184300, Glyma.01G184500, Glyma.01G185200, Glyma.01G185800, Glyma.01G186100, Glyma.01G186200, Glyma.01G187300, Glyma.01G187600, Glyma.01G188400, Glyma.01G188500, Glyma.01G189000, Glyma.01G189100, Glyma.01G189400,
Glyma.01G189500, Glyma.01G189600, Glyma.01G189700, Glyma.01G191200, Glyma.01G192000, Glyma.01G192600, Glyma.01G192700, Glyma.01G192900, Glyma.01G193000, Glyma.01G193100, Glyma.01G193200, Glyma.01G193400, Glyma.01G194500, Glyma.01G194900, Glyma.01G195500, Glyma.01G195900, Glyma.01G196000, Glyma.01G196200, Glyma.01G196600, Glyma.01G196700, Glyma.01G196900, Glyma.01G197400, Glyma.01G197600, Glyma.01G197800, Glyma.01G198100,
Glyma.01G198200, Glyma.01G198300, Glyma.01G198500, Glyma.01G198700, Glyma.01G199300, Glyma.01G199500, Glyma.01G199700, Glyma.01G200100, Glyma.01G201000, Glyma.01G201600, Glyma.01G202000, Glyma.01G202100, Glyma.01G203300, Glyma.01G204000, Glyma.01G204700, Glyma.01G204900, Glyma.01G205500, Glyma.01G205700, Glyma.01G206100, Glyma.01G206300, Glyma.01G206500, Glyma.01G207500, Glyma.01G207700, Glyma.01G207800, Glyma.01G208300,
Glyma.01G208500, Glyma.01G208600, Glyma.01G210100, Glyma.01G210600, Glyma.01G211300, Glyma.01G211400, Glyma.01G211700, Glyma.01G212100, Glyma.01G212400, Glyma.01G212500, Glyma.01G213100, Glyma.01G213300, Glyma.01G213600, Glyma.01G213700, Glyma.01G214300, Glyma.01G214400, Glyma.01G214700, Glyma.01G214800, Glyma.01G215000, Glyma.01G215200, Glyma.01G215400, Glyma.01G215500, Glyma.01G215600, Glyma.01G216000, Glyma.01G216500,
Glyma.01G216900, Glyma.01G217100, Glyma.01G217200, Glyma.01G217500, Glyma.01G217600, Glyma.01G218000, Glyma.01G218600, Glyma.01G218800, Glyma.01G219500, Glyma.01G219600, Glyma.01G219900, Glyma.01G221000, Glyma.01G221200, Glyma.01G221300, Glyma.01G221400, Glyma.01G221500, Glyma.01G221600, Glyma.01G221900, Glyma.01G222500, Glyma.01G222600, Glyma.01G222700, Glyma.01G223100, Glyma.01G224200, Glyma.01G225000, Glyma.01G225200,
Glyma.01G225400, Glyma.01G225500, Glyma.01G225600, Glyma.01G226800, Glyma.01G227800, Glyma.01G228300, Glyma.01G228600, Glyma.01G228800, Glyma.01G228900, Glyma.01G229100, Glyma.01G229300, Glyma.01G229800, Glyma.01G230000, Glyma.01G230200, Glyma.01G230400, Glyma.01G231300, Glyma.01G231700, Glyma.01G232000, Glyma.01G232100, Glyma.01G232800, Glyma.01G233300, Glyma.01G234500, Glyma.01G234600, Glyma.01G234900, Glyma.01G235000,
Glyma.01G235200, Glyma.01G235400, Glyma.01G236100, Glyma.01G236300, Glyma.01G236500, Glyma.01G236600, Glyma.01G236800, Glyma.01G237200, Glyma.01G237900, Glyma.01G238000, Glyma.01G238300, Glyma.01G238400, Glyma.01G238800, Glyma.01G239200, Glyma.01G239400, Glyma.01G239500, Glyma.01G239700, Glyma.01G240500, Glyma.01G240600, Glyma.01G242000, Glyma.01G242100, Glyma.01G243000, Glyma.01G243200, Glyma.01G244000, Glyma.01G244300,
Glyma.01G244500, Glyma.01G244700, Glyma.01G245500, Glyma.02G001000, Glyma.02G001700, Glyma.02G002400, Glyma.02G002700, Glyma.02G003400, Glyma.02G004200, Glyma.02G005100, Glyma.02G005400, Glyma.02G005500, Glyma.02G005600, Glyma.02G006000, Glyma.02G006100, Glyma.02G006700, Glyma.02G007300, Glyma.02G007500, Glyma.02G007600, Glyma.02G007900, Glyma.02G008600, Glyma.02G009400, Glyma.02G009700, Glyma.02G010100, Glyma.02G010200,
Glyma.02G010700, Glyma.02G011400, Glyma.02G011600, Glyma.02G012700, Glyma.02G012800, Glyma.02G013400, Glyma.02G013600, Glyma.02G014200, Glyma.02G014400, Glyma.02G014700, Glyma.02G014900, Glyma.02G015100, Glyma.02G015200, Glyma.02G015500, Glyma.02G015900, Glyma.02G016000, Glyma.02G017200, Glyma.02G018400, Glyma.02G018500, Glyma.02G018900, Glyma.02G019000, Glyma.02G019100, Glyma.02G019500, Glyma.02G019900, Glyma.02G020000,
Glyma.02G020600, Glyma.02G020900, Glyma.02G022100, Glyma.02G022200, Glyma.02G022400, Glyma.02G023000, Glyma.02G023500, Glyma.02G024400, Glyma.02G024800, Glyma.02G025100, Glyma.02G025200, Glyma.02G025300, Glyma.02G025400, Glyma.02G025900, Glyma.02G026300, Glyma.02G026400, Glyma.02G027400, Glyma.02G027500, Glyma.02G027600, Glyma.02G029200, Glyma.02G030300, Glyma.02G030900, Glyma.02G031100, Glyma.02G031300, Glyma.02G031400,
Glyma.02G031600, Glyma.02G031900, Glyma.02G032300, Glyma.02G032500, Glyma.02G033100, Glyma.02G033700, Glyma.02G034500, Glyma.02G034800, Glyma.02G035900, Glyma.02G036300, Glyma.02G036400, Glyma.02G036500, Glyma.02G037400, Glyma.02G037500, Glyma.02G038100, Glyma.02G038300, Glyma.02G038400, Glyma.02G038600, Glyma.02G039000, Glyma.02G039100, Glyma.02G039200, Glyma.02G039700, Glyma.02G039900, Glyma.02G040100, Glyma.02G040500,
Glyma.02G040800, Glyma.02G041900, Glyma.02G042300, Glyma.02G042400, Glyma.02G042800, Glyma.02G042900, Glyma.02G043000, Glyma.02G043200, Glyma.02G043400, Glyma.02G044100, Glyma.02G044200, Glyma.02G045100, Glyma.02G045200, Glyma.02G046100, Glyma.02G046200, Glyma.02G046400, Glyma.02G046700, Glyma.02G047200, Glyma.02G047300, Glyma.02G047700, Glyma.02G047800, Glyma.02G049100, Glyma.02G049300, Glyma.02G049600, Glyma.02G050000,
Glyma.02G050100, Glyma.02G050200, Glyma.02G050300, Glyma.02G050400, Glyma.02G050600, Glyma.02G051600, Glyma.02G053200, Glyma.02G053300, Glyma.02G054000, Glyma.02G054100, Glyma.02G054500, Glyma.02G055400, Glyma.02G055500, Glyma.02G056000, Glyma.02G056400, Glyma.02G057100, Glyma.02G057200, Glyma.02G057300, Glyma.02G057900, Glyma.02G058200, Glyma.02G058500, Glyma.02G058800, Glyma.02G059400, Glyma.02G059600, Glyma.02G060100,
Glyma.02G060200, Glyma.02G060700, Glyma.02G061200, Glyma.02G061700, Glyma.02G062200, Glyma.02G062300, Glyma.02G062400, Glyma.02G062700, Glyma.02G063200, Glyma.02G063700, Glyma.02G064400, Glyma.02G064500, Glyma.02G064700, Glyma.02G065100, Glyma.02G065400, Glyma.02G065500, Glyma.02G066700, Glyma.02G066800, Glyma.02G067000, Glyma.02G067300, Glyma.02G067500, Glyma.02G068400, Glyma.02G068500, Glyma.02G070100, Glyma.02G070400,
Glyma.02G071000, Glyma.02G071300, Glyma.02G071400, Glyma.02G071600, Glyma.02G071700, Glyma.02G072000, Glyma.02G072200, Glyma.02G072500, Glyma.02G073200, Glyma.02G074000, Glyma.02G074400, Glyma.02G075100, Glyma.02G075300, Glyma.02G076200, Glyma.02G076300, Glyma.02G076800, Glyma.02G077200, Glyma.02G077800, Glyma.02G078500, Glyma.02G078600, Glyma.02G078700, Glyma.02G079200, Glyma.02G079300, Glyma.02G079400, Glyma.02G079800,
Glyma.02G080100, Glyma.02G080500, Glyma.02G081000, Glyma.02G081100, Glyma.02G081200, Glyma.02G081400, Glyma.02G083100, Glyma.02G083400, Glyma.02G083600, Glyma.02G083900, Glyma.02G084100, Glyma.02G084300, Glyma.02G085000, Glyma.02G085100, Glyma.02G085400, Glyma.02G085800, Glyma.02G085900, Glyma.02G086200, Glyma.02G086300, Glyma.02G086700, Glyma.02G086800, Glyma.02G087200, Glyma.02G088100, Glyma.02G088500, Glyma.02G088600,
Glyma.02G088700, Glyma.02G088900, Glyma.02G089000, Glyma.02G089100, Glyma.02G089800, Glyma.02G090200, Glyma.02G090700, Glyma.02G091000, Glyma.02G091400, Glyma.02G093600, Glyma.02G094200, Glyma.02G095000, Glyma.02G095200, Glyma.02G095500, Glyma.02G096000, Glyma.02G096400, Glyma.02G097200, Glyma.02G098000, Glyma.02G098100, Glyma.02G098800, Glyma.02G099000, Glyma.02G100200, Glyma.02G100500, Glyma.02G100600, Glyma.02G100800,
Glyma.02G101100, Glyma.02G101200, Glyma.02G101300, Glyma.02G101500, Glyma.02G102900, Glyma.02G103200, Glyma.02G103500, Glyma.02G103700, Glyma.02G103800, Glyma.02G103900, Glyma.02G104200, Glyma.02G105700, Glyma.02G105800, Glyma.02G106000, Glyma.02G106900, Glyma.02G107100, Glyma.02G107400, Glyma.02G107500, Glyma.02G107800, Glyma.02G108000, Glyma.02G108500, Glyma.02G109000, Glyma.02G109900, Glyma.02G110200, Glyma.02G110500,
Glyma.02G110800, Glyma.02G111500, Glyma.02G111600, Glyma.02G111900, Glyma.02G112500, Glyma.02G112600, Glyma.02G112800, Glyma.02G113200, Glyma.02G113700, Glyma.02G113800, Glyma.02G114600, Glyma.02G114700, Glyma.02G115000, Glyma.02G115100, Glyma.02G115200, Glyma.02G115300, Glyma.02G115600, Glyma.02G116300, Glyma.02G116600, Glyma.02G116700, Glyma.02G117000, Glyma.02G117300, Glyma.02G118400, Glyma.02G120800, Glyma.02G121200,
Glyma.02G121300, Glyma.02G121500, Glyma.02G121700, Glyma.02G122300, Glyma.02G122400, Glyma.02G122500, Glyma.02G122700, Glyma.02G123700, Glyma.02G124100, Glyma.02G124700, Glyma.02G125200, Glyma.02G125300, Glyma.02G125400, Glyma.02G125600, Glyma.02G125900, Glyma.02G126200, Glyma.02G126300, Glyma.02G126700, Glyma.02G127000, Glyma.02G127400, Glyma.02G127600, Glyma.02G127700, Glyma.02G128500, Glyma.02G129000, Glyma.02G130600,
Glyma.02G131400, Glyma.02G131700, Glyma.02G132400, Glyma.02G132500, Glyma.02G133700, Glyma.02G134000, Glyma.02G134200, Glyma.02G134400, Glyma.02G134600, Glyma.02G134700, Glyma.02G134800, Glyma.02G135200, Glyma.02G135400, Glyma.02G135500, Glyma.02G135800, Glyma.02G136000, Glyma.02G136800, Glyma.02G136900, Glyma.02G137000, Glyma.02G137100, Glyma.02G137600, Glyma.02G137700, Glyma.02G138700, Glyma.02G139500, Glyma.02G139800,
Glyma.02G140300, Glyma.02G141000, Glyma.02G141500, Glyma.02G141900, Glyma.02G142200, Glyma.02G142600, Glyma.02G142800, Glyma.02G143000, Glyma.02G143300, Glyma.02G144200, Glyma.02G144800, Glyma.02G145100, Glyma.02G145700, Glyma.02G146000, Glyma.02G146700, Glyma.02G147500, Glyma.02G148200, Glyma.02G148700, Glyma.02G148900, Glyma.02G149600, Glyma.02G150000, Glyma.02G150500, Glyma.02G150800, Glyma.02G150900, Glyma.02G151000,
Glyma.02G151100, Glyma.02G151700, Glyma.02G151800, Glyma.02G152300, Glyma.02G152400, Glyma.02G152800, Glyma.02G152900, Glyma.02G153600, Glyma.02G155400, Glyma.02G156600, Glyma.02G157700, Glyma.02G158900, Glyma.02G159300, Glyma.02G159500, Glyma.02G160000, Glyma.02G161900, Glyma.02G162100, Glyma.02G162300, Glyma.02G162900, Glyma.02G163200, Glyma.02G163300, Glyma.02G163600, Glyma.02G164400, Glyma.02G165000, Glyma.02G165600,
Glyma.02G166500, Glyma.02G166900, Glyma.02G167100, Glyma.02G167200, Glyma.02G168500, Glyma.02G168600, Glyma.02G168800, Glyma.02G168900, Glyma.02G169000, Glyma.02G169200, Glyma.02G169700, Glyma.02G170300, Glyma.02G170600, Glyma.02G170900, Glyma.02G171100, Glyma.02G171900, Glyma.02G172300, Glyma.02G172600, Glyma.02G172800, Glyma.02G173200, Glyma.02G173900, Glyma.02G174100, Glyma.02G174200, Glyma.02G174300, Glyma.02G174900,
Glyma.02G175900, Glyma.02G176400, Glyma.02G176500, Glyma.02G176600, Glyma.02G176700, Glyma.02G177200, Glyma.02G177400, Glyma.02G177500, Glyma.02G177800, Glyma.02G178500, Glyma.02G179100, Glyma.02G179400, Glyma.02G180600, Glyma.02G180700, Glyma.02G181100, Glyma.02G181400, Glyma.02G181900, Glyma.02G182100, Glyma.02G182800, Glyma.02G182900, Glyma.02G183800, Glyma.02G184000, Glyma.02G184100, Glyma.02G184600, Glyma.02G185400,
Glyma.02G186600, Glyma.02G186800, Glyma.02G187100, Glyma.02G187300, Glyma.02G187600, Glyma.02G188000, Glyma.02G188500, Glyma.02G188700, Glyma.02G189600, Glyma.02G189700, Glyma.02G189800, Glyma.02G191700, Glyma.02G192400, Glyma.02G192500, Glyma.02G192600, Glyma.02G192700, Glyma.02G192800, Glyma.02G193800, Glyma.02G193900, Glyma.02G194200, Glyma.02G194600, Glyma.02G194700, Glyma.02G195100, Glyma.02G196800, Glyma.02G196900,
Glyma.02G197000, Glyma.02G197900, Glyma.02G198300, Glyma.02G198700, Glyma.02G198800, Glyma.02G198900, Glyma.02G199100, Glyma.02G199200, Glyma.02G199500, Glyma.02G199900, Glyma.02G200400, Glyma.02G200500, Glyma.02G200600, Glyma.02G201100, Glyma.02G201300, Glyma.02G202300, Glyma.02G202400, Glyma.02G203000, Glyma.02G203500, Glyma.02G203700, Glyma.02G203900, Glyma.02G204100, Glyma.02G204300, Glyma.02G204700, Glyma.02G205000,
Glyma.02G206200, Glyma.02G206600, Glyma.02G207100, Glyma.02G207400, Glyma.02G207500, Glyma.02G208500, Glyma.02G208700, Glyma.02G208800, Glyma.02G210900, Glyma.02G211000, Glyma.02G211500, Glyma.02G211600, Glyma.02G211900, Glyma.02G212500, Glyma.02G212600, Glyma.02G213100, Glyma.02G213200, Glyma.02G213500, Glyma.02G213700, Glyma.02G214100, Glyma.02G214300, Glyma.02G214600, Glyma.02G214700, Glyma.02G215200, Glyma.02G215300,
Glyma.02G215900, Glyma.02G217300, Glyma.02G217600, Glyma.02G217900, Glyma.02G218300, Glyma.02G218400, Glyma.02G218500, Glyma.02G218800, Glyma.02G219400, Glyma.02G219800, Glyma.02G220400, Glyma.02G220600, Glyma.02G221100, Glyma.02G221200, Glyma.02G221300, Glyma.02G222300, Glyma.02G222400, Glyma.02G222600, Glyma.02G222700, Glyma.02G222900, Glyma.02G223500, Glyma.02G223800, Glyma.02G223900, Glyma.02G224000, Glyma.02G224100,
Glyma.02G224400, Glyma.02G225200, Glyma.02G225300, Glyma.02G225500, Glyma.02G226300, Glyma.02G226600, Glyma.02G227000, Glyma.02G227600, Glyma.02G228300, Glyma.02G228400, Glyma.02G228800, Glyma.02G229400, Glyma.02G230100, Glyma.02G230600, Glyma.02G230700, Glyma.02G230900, Glyma.02G231100, Glyma.02G231300, Glyma.02G231400, Glyma.02G232100, Glyma.02G232500, Glyma.02G232600, Glyma.02G232700, Glyma.02G232800, Glyma.02G233800,
Glyma.02G234600, Glyma.02G234700, Glyma.02G235800, Glyma.02G235900, Glyma.02G236700, Glyma.02G236900, Glyma.02G237900, Glyma.02G238100, Glyma.02G238300, Glyma.02G238500, Glyma.02G239000, Glyma.02G239100, Glyma.02G239300, Glyma.02G240100, Glyma.02G240200, Glyma.02G240300, Glyma.02G240600, Glyma.02G240700, Glyma.02G241100, Glyma.02G241500, Glyma.02G241600, Glyma.02G241800, Glyma.02G241900, Glyma.02G242500, Glyma.02G243200,
Glyma.02G243700, Glyma.02G243900, Glyma.02G244600, Glyma.02G244800, Glyma.02G245300, Glyma.02G245400, Glyma.02G245600, Glyma.02G245700, Glyma.02G247100, Glyma.02G247700, Glyma.02G247800, Glyma.02G248300, Glyma.02G248400, Glyma.02G248700, Glyma.02G249300, Glyma.02G250300, Glyma.02G250600, Glyma.02G250800, Glyma.02G251000, Glyma.02G251500, Glyma.02G252400, Glyma.02G252500, Glyma.02G252600, Glyma.02G252700, Glyma.02G253400,
Glyma.02G253500, Glyma.02G254800, Glyma.02G254900, Glyma.02G255000, Glyma.02G255400, Glyma.02G255600, Glyma.02G255700, Glyma.02G256500, Glyma.02G256900, Glyma.02G257400, Glyma.02G258200, Glyma.02G258900, Glyma.02G259100, Glyma.02G259400, Glyma.02G260600, Glyma.02G260700, Glyma.02G260900, Glyma.02G261400, Glyma.02G261800, Glyma.02G262400, Glyma.02G263300, Glyma.02G263400, Glyma.02G264300, Glyma.02G264900, Glyma.02G266800,
Glyma.02G267800, Glyma.02G268000, Glyma.02G268100, Glyma.02G268200, Glyma.02G268300, Glyma.02G268400, Glyma.02G268500, Glyma.02G268600, Glyma.02G269000, Glyma.02G269100, Glyma.02G269900, Glyma.02G270900, Glyma.02G271100, Glyma.02G271200, Glyma.02G271300, Glyma.02G271400, Glyma.02G271800, Glyma.02G271900, Glyma.02G272000, Glyma.02G272400, Glyma.02G272800, Glyma.02G273000, Glyma.02G273100, Glyma.02G273600, Glyma.02G274000,
Glyma.02G274100, Glyma.02G274500, Glyma.02G275200, Glyma.02G275600, Glyma.02G276800, Glyma.02G276900, Glyma.02G277000, Glyma.02G277400, Glyma.02G277600, Glyma.02G278000, Glyma.02G278400, Glyma.02G278600, Glyma.02G278900, Glyma.02G279100, Glyma.02G279500, Glyma.02G279600, Glyma.02G279700, Glyma.02G280100, Glyma.02G280300, Glyma.02G280400, Glyma.02G281000, Glyma.02G281100, Glyma.02G281300, Glyma.02G281400, Glyma.02G281500,
Glyma.02G281600, Glyma.02G282000, Glyma.02G282300, Glyma.02G282400, Glyma.02G282500, Glyma.02G282600, Glyma.02G283400, Glyma.02G283900, Glyma.02G284800, Glyma.02G285200, Glyma.02G285500, Glyma.02G285600, Glyma.02G286300, Glyma.02G286500, Glyma.02G287700, Glyma.02G289100, Glyma.02G289900, Glyma.02G290300, Glyma.02G290400, Glyma.02G290600, Glyma.02G292000, Glyma.02G293200, Glyma.02G293800, Glyma.02G294300, Glyma.02G294700,
Glyma.02G294800, Glyma.02G296800, Glyma.02G298000, Glyma.02G298900, Glyma.02G299800, Glyma.02G299900, Glyma.02G300000, Glyma.02G300300, Glyma.02G300400, Glyma.02G300500, Glyma.02G300900, Glyma.02G301000, Glyma.02G301400, Glyma.02G301600, Glyma.02G301700, Glyma.02G302300, Glyma.02G302400, Glyma.02G302500, Glyma.02G302700, Glyma.02G303700, Glyma.02G303800, Glyma.02G304000, Glyma.02G304300, Glyma.02G304400, Glyma.02G304500,
Glyma.02G304700, Glyma.02G305200, Glyma.02G305300, Glyma.02G305600, Glyma.02G306000, Glyma.02G306200, Glyma.02G307900, Glyma.02G308200, Glyma.02G308400, Glyma.02G308500, Glyma.02G308700, Glyma.02G308800, Glyma.02G309100, Glyma.02G309800, Glyma.02G309900, Glyma.02G310000, Glyma.02G310200, Glyma.02G310600, Glyma.02G310900, Glyma.02G311000, Glyma.02G311700, Glyma.03G000100, Glyma.03G000900, Glyma.03G001400, Glyma.03G002200,
Glyma.03G002300, Glyma.03G002400, Glyma.03G002900, Glyma.03G003400, Glyma.03G003600, Glyma.03G003800, Glyma.03G004500, Glyma.03G004600, Glyma.03G004700, Glyma.03G005300, Glyma.03G005600, Glyma.03G005700, Glyma.03G005800, Glyma.03G006000, Glyma.03G006400, Glyma.03G006500, Glyma.03G006600, Glyma.03G007000, Glyma.03G007200, Glyma.03G007600, Glyma.03G007700, Glyma.03G007800, Glyma.03G008200, Glyma.03G008500, Glyma.03G008600,
Glyma.03G008800, Glyma.03G008900, Glyma.03G009000, Glyma.03G009300, Glyma.03G009800, Glyma.03G010400, Glyma.03G010700, Glyma.03G011100, Glyma.03G012600, Glyma.03G012700, Glyma.03G013100, Glyma.03G013300, Glyma.03G013500, Glyma.03G014600, Glyma.03G014900, Glyma.03G015100, Glyma.03G016100, Glyma.03G017200, Glyma.03G017300, Glyma.03G017400, Glyma.03G017800, Glyma.03G018800, Glyma.03G018900, Glyma.03G019300, Glyma.03G019500,
Glyma.03G019600, Glyma.03G019700, Glyma.03G019900, Glyma.03G020500, Glyma.03G020800, Glyma.03G020900, Glyma.03G021400, Glyma.03G021700, Glyma.03G021900, Glyma.03G022100, Glyma.03G022800, Glyma.03G022900, Glyma.03G023000, Glyma.03G023400, Glyma.03G023900, Glyma.03G024000, Glyma.03G024100, Glyma.03G025400, Glyma.03G026700, Glyma.03G027400, Glyma.03G027500, Glyma.03G028000, Glyma.03G028300, Glyma.03G028400, Glyma.03G028500,
Glyma.03G029000, Glyma.03G029100, Glyma.03G029200, Glyma.03G029900, Glyma.03G030000, Glyma.03G030700, Glyma.03G030900, Glyma.03G031400, Glyma.03G031900, Glyma.03G032300, Glyma.03G032800, Glyma.03G032900, Glyma.03G033100, Glyma.03G033200, Glyma.03G033300, Glyma.03G033400, Glyma.03G033600, Glyma.03G033700, Glyma.03G033900, Glyma.03G034000, Glyma.03G034500, Glyma.03G034600, Glyma.03G035600, Glyma.03G035700, Glyma.03G035900,
Glyma.03G036100, Glyma.03G036200, Glyma.03G036400, Glyma.03G036800, Glyma.03G037300, Glyma.03G038100, Glyma.03G038400, Glyma.03G038500, Glyma.03G038900, Glyma.03G039000, Glyma.03G041000, Glyma.03G041500, Glyma.03G042300, Glyma.03G042700, Glyma.03G042800, Glyma.03G042900, Glyma.03G043000, Glyma.03G043200, Glyma.03G043300, Glyma.03G043500, Glyma.03G043900, Glyma.03G044300, Glyma.03G044600, Glyma.03G045300, Glyma.03G045700,
Glyma.03G046200, Glyma.03G046800, Glyma.03G049000, Glyma.03G049300, Glyma.03G049400, Glyma.03G049500, Glyma.03G049700, Glyma.03G049900, Glyma.03G050000, Glyma.03G050100, Glyma.03G050500, Glyma.03G050700, Glyma.03G050800, Glyma.03G050900, Glyma.03G051000, Glyma.03G051300, Glyma.03G051400, Glyma.03G051900, Glyma.03G052100, Glyma.03G052500, Glyma.03G052600, Glyma.03G052800, Glyma.03G052900, Glyma.03G053000, Glyma.03G053200,
Glyma.03G053500, Glyma.03G053900, Glyma.03G054100, Glyma.03G054700, Glyma.03G055700, Glyma.03G055900, Glyma.03G056200, Glyma.03G056500, Glyma.03G056900, Glyma.03G057000, Glyma.03G057500, Glyma.03G057800, Glyma.03G059100, Glyma.03G059200, Glyma.03G059500, Glyma.03G059700, Glyma.03G060000, Glyma.03G060100, Glyma.03G060500, Glyma.03G060600, Glyma.03G061000, Glyma.03G061800, Glyma.03G062800, Glyma.03G063400, Glyma.03G063500,
Glyma.03G066200, Glyma.03G066300, Glyma.03G066500, Glyma.03G067000, Glyma.03G067200, Glyma.03G067800, Glyma.03G068000, Glyma.03G068100, Glyma.03G068700, Glyma.03G068800, Glyma.03G068900, Glyma.03G069600, Glyma.03G069900, Glyma.03G070300, Glyma.03G070400, Glyma.03G070700, Glyma.03G071500, Glyma.03G072300, Glyma.03G072800, Glyma.03G073600, Glyma.03G073700, Glyma.03G074100, Glyma.03G074400, Glyma.03G074500, Glyma.03G074900,
Glyma.03G075200, Glyma.03G075500, Glyma.03G075700, Glyma.03G075800, Glyma.03G077400, Glyma.03G078200, Glyma.03G078600, Glyma.03G079700, Glyma.03G080100, Glyma.03G080800, Glyma.03G081100, Glyma.03G081200, Glyma.03G082200, Glyma.03G082300, Glyma.03G082900, Glyma.03G083300, Glyma.03G084000, Glyma.03G084200, Glyma.03G085000, Glyma.03G085400, Glyma.03G085500, Glyma.03G086100, Glyma.03G088800, Glyma.03G088900, Glyma.03G089000,
Glyma.03G089100, Glyma.03G089400, Glyma.03G089800, Glyma.03G090100, Glyma.03G093800, Glyma.03G094200, Glyma.03G094700, Glyma.03G095500, Glyma.03G096300, Glyma.03G096500, Glyma.03G096900, Glyma.03G097000, Glyma.03G097500, Glyma.03G098300, Glyma.03G098400, Glyma.03G099500, Glyma.03G099700, Glyma.03G099900, Glyma.03G100600, Glyma.03G101200, Glyma.03G102400, Glyma.03G102700, Glyma.03G102800, Glyma.03G103600, Glyma.03G103900,
Glyma.03G104000, Glyma.03G104500, Glyma.03G104700, Glyma.03G105300, Glyma.03G105500, Glyma.03G106100, Glyma.03G106300, Glyma.03G106500, Glyma.03G106900, Glyma.03G107900, Glyma.03G108300, Glyma.03G108900, Glyma.03G109000, Glyma.03G109100, Glyma.03G109400, Glyma.03G110100, Glyma.03G110300, Glyma.03G110700, Glyma.03G111000, Glyma.03G111200, Glyma.03G111900, Glyma.03G112300, Glyma.03G112600, Glyma.03G112800, Glyma.03G113600,
Glyma.03G113700, Glyma.03G114100, Glyma.03G114200, Glyma.03G114600, Glyma.03G115100, Glyma.03G115600, Glyma.03G116100, Glyma.03G116400, Glyma.03G116500, Glyma.03G117200, Glyma.03G117300, Glyma.03G117600, Glyma.03G117700, Glyma.03G117800, Glyma.03G117900, Glyma.03G118200, Glyma.03G118600, Glyma.03G118900, Glyma.03G119300, Glyma.03G119400, Glyma.03G119700, Glyma.03G120200, Glyma.03G120300, Glyma.03G120400, Glyma.03G121100,
Glyma.03G121500, Glyma.03G121600, Glyma.03G122100, Glyma.03G122300, Glyma.03G122900, Glyma.03G123400, Glyma.03G123600, Glyma.03G123800, Glyma.03G124000, Glyma.03G124200, Glyma.03G124700, Glyma.03G125300, Glyma.03G126400, Glyma.03G126500, Glyma.03G127500, Glyma.03G127600, Glyma.03G127800, Glyma.03G128000, Glyma.03G128300, Glyma.03G128400, Glyma.03G128700, Glyma.03G129700, Glyma.03G129900, Glyma.03G130000, Glyma.03G130300,
Glyma.03G130500, Glyma.03G130800, Glyma.03G130900, Glyma.03G131000, Glyma.03G131300, Glyma.03G131600, Glyma.03G132000, Glyma.03G132300, Glyma.03G132400, Glyma.03G133300, Glyma.03G133900, Glyma.03G134000, Glyma.03G134400, Glyma.03G134500, Glyma.03G134800, Glyma.03G135300, Glyma.03G135700, Glyma.03G135800, Glyma.03G136800, Glyma.03G137500, Glyma.03G138200, Glyma.03G138400, Glyma.03G139300, Glyma.03G140000, Glyma.03G140100,
Glyma.03G140300, Glyma.03G140400, Glyma.03G140500, Glyma.03G140900, Glyma.03G141200, Glyma.03G141300, Glyma.03G141400, Glyma.03G141600, Glyma.03G141700, Glyma.03G143000, Glyma.03G143200, Glyma.03G143400, Glyma.03G144100, Glyma.03G145200, Glyma.03G145300, Glyma.03G145700, Glyma.03G145900, Glyma.03G146200, Glyma.03G146400, Glyma.03G146900, Glyma.03G147100, Glyma.03G147400, Glyma.03G147500, Glyma.03G148200, Glyma.03G148400,
Glyma.03G148500, Glyma.03G149500, Glyma.03G150000, Glyma.03G150100, Glyma.03G150300, Glyma.03G150400, Glyma.03G150600, Glyma.03G150800, Glyma.03G151600, Glyma.03G152000, Glyma.03G152200, Glyma.03G152600, Glyma.03G152800, Glyma.03G152900, Glyma.03G153000, Glyma.03G153400, Glyma.03G154000, Glyma.03G154200, Glyma.03G154700, Glyma.03G155300, Glyma.03G155600, Glyma.03G155700, Glyma.03G155800, Glyma.03G156000, Glyma.03G156100
